Two-component system - Moellerella wisconsensis
KEGG pathway mwi02020
Organism: Moellerella wisconsensis (Prokaryotes > Bacteria > Enterobacteria > Moellerella)
Derived from the reference map by orthology, which does not show that the pathway is active here.
Class: Environmental Information Processing > Signal transduction

Interactions and regulation (reference wiring, genes placed by orthology)
  Orthophosphate is linked to phoR (relation type not given).
  phoR activates phoB by phosphorylation.
  phoB induces expression of phoA.
  Nitrate/Nitrite is linked to narX (relation type not given).
  narX activates narL by phosphorylation.
  narL represses expression of frdA, MNY66_01860 [frdB], frdC and frdD.
  narL induces expression of MNY66_13500 [narG], narH, narJ, narI, fdnG, fdxH and fdnI.
  Magnesium cation is linked to phoQ (relation type not given).
  phoQ activates phoP by phosphorylation.
  phoP induces expression of MNY66_07230 [pagC].
  Polymyxin B is linked to phoQ (relation type not given).
  Potassium cation is linked to envZ (relation type not given).
  envZ activates ompR by phosphorylation.
  ompR induces expression of MNY66_05090 [ompF].
  MNY66_08845 [narP] induces expression of fdnG, fdxH and fdnI.
  cpxA activates cpxR by phosphorylation.
  D-Glucose is linked to the complex of rcsC + rcsF (relation type not given).
  The complex of rcsC + rcsF activates rcsD by phosphorylation.
  rcsD activates rcsB by phosphorylation.
  baeS activates baeR by phosphorylation.
  baeR represses expression of MNY66_08990 [mdtA], MNY66_08995 [mdtB] and mdtC.
  Ubiquinone/Menaquinone/2-Demethylmenaquinone inhibits arcB.
  arcB activates arcA by phosphorylation.
  glnD activates glnB.
  glnB activates glnL.
  glnL activates glnG by phosphorylation.
  glnG induces expression of glnA.
  Nitrogen is linked to glnL (relation type not given).
  MNY66_10470 [glrK] activates the complex of glrR + rpoN by phosphorylation.
  Citrate is linked to dpiB (relation type not given).
  dpiB activates dpiA by phosphorylation.
  dpiA induces expression of citC, citD, citE, citF, citX and citG.
  Tetrathionate is linked to MNY66_05705 [ttrS] (relation type not given).
  MNY66_05705 [ttrS] activates MNY66_05700 [ttrR] by phosphorylation.
  MNY66_05700 [ttrR] induces expression of ttrA, ttrB and ttrC.
  Pyruvate activates MNY66_14285 [btsS].
  MNY66_14285 [btsS] activates btsR by phosphorylation.
  btsR induces expression of MNY66_12565 [btsT].
  flgM inhibits MNY66_06255 [fliA].

Genes
  phoR (MNY66_13085): phosphate regulon sensor histidine kinase PhoR [K07636; EC 2.7.13.3]
  phoB (MNY66_13090): phosphate regulon transcriptional regulator PhoB [K07657]
  phoA (MNY66_13415): alkaline phosphatase [K01077; EC 3.1.3.1]
  pstS (MNY66_00785): phosphate ABC transporter substrate-binding protein PstS [K02040]
  phoQ (MNY66_09290): two-component system sensor histidine kinase PhoQ [K07637; EC 2.7.13.3]
  phoP (MNY66_09285): two-component system response regulator PhoP [K07660]
  MNY66_07230: Ail/Lom family outer membrane beta-barrel protein [K07804]
  envZ (MNY66_00780): two-component system sensor histidine kinase EnvZ [K07638; EC 2.7.13.3]
  ompR (MNY66_00775): two-component system response regulator OmpR [K07659]
  MNY66_05090: porin [K09476]
  cpxA (MNY66_15440): envelope stress sensor histidine kinase CpxA [K07640; EC 2.7.13.3]
  cpxR (MNY66_15435): envelope stress response regulator transcription factor CpxR [K07662]
  baeS (MNY66_09005): two-component system sensor histidine kinase BaeS [K07642; EC 2.7.13.3]
  baeR (MNY66_09010): two-component system response regulator BaeR [K07664]
  MNY66_08990: MdtA/MuxA family multidrug efflux RND transporter periplasmic adaptor subunit [K07799]
  MNY66_08995: MdtB/MuxB family multidrug efflux RND transporter permease subunit [K07788]
  mdtC (MNY66_09000): multidrug efflux RND transporter permease subunit MdtC [K07789]
  arnB (MNY66_06885): UDP-4-amino-4-deoxy-L-arabinose aminotransferase [K07806; EC 2.6.1.87]
  flhD (MNY66_05785): flagellar transcriptional regulator FlhD [K02403]
  flhC (MNY66_05790): flagellar transcriptional regulator FlhC [K02402]
  MNY66_16240: flagellar transcriptional regulator FlhC [K02402]
  MNY66_06245: hypothetical protein [K02406]
  MNY66_06250: hypothetical protein [K02406]
  MNY66_06255: RNA polymerase sigma factor FliA [K02405]
  motA (MNY66_05795): flagellar motor stator protein MotA [K02556]
  arcB (MNY66_02230): aerobic respiration two-component sensor histidine kinase ArcB [K07648; EC 2.7.13.3]
  arcA (MNY66_13275): two-component system response regulator ArcA [K07773]
  dnaA (MNY66_00005): chromosomal replication initiator protein DnaA [K02313]
  dpiB (MNY66_06550): sensor histidine kinase DpiB [K07700; EC 2.7.13.3]
  dpiA (MNY66_06555): two-component response regulator DpiA [K07702]
  citC (MNY66_06545): [citrate (pro-3S)-lyase] ligase [K01910; EC 6.2.1.22]
  citD (MNY66_06540): citrate lyase acyl carrier protein [K01646]
  citE (MNY66_06535): citrate (pro-3S)-lyase subunit beta [K01644; EC 4.1.3.34]
  citF (MNY66_06530): citrate lyase subunit alpha [K01643; EC 2.8.3.10]
  citX (MNY66_06525): citrate lyase holo-[acyl-carrier protein] synthase [K05964; EC 2.7.7.61]
  citG (MNY66_06520): triphosphoribosyl-dephospho-CoA synthase CitG [K05966; EC 2.4.2.52]
  MNY66_09745: anaerobic C4-dicarboxylate transporter [K07792]
  MNY66_04225: NAD-dependent malic enzyme [K00027; EC 1.1.1.38]
  MNY66_14285: sensor histidine kinase [K27882; EC 2.7.13.3]
  btsR (MNY66_14290): two-component system response regulator BtsR [K27883]
  MNY66_12565: carbon starvation protein A [K23676]
  narX (MNY66_13510): nitrate/nitrite two-component system sensor histidine kinase NarX [K07673; EC 2.7.13.3]
  narL (MNY66_13515): two-component system response regulator NarL [K07684]
  MNY66_08845: response regulator [K07685]
  MNY66_13500: nitrate reductase subunit alpha [K00370; EC 1.7.5.1, 1.7.99.-]
  narH (MNY66_13495): nitrate reductase subunit beta [K00371; EC 1.7.5.1, 1.7.99.-]
  narI (MNY66_13485): respiratory nitrate reductase subunit gamma [K00374; EC 1.7.5.1, 1.7.99.-]
  narJ (MNY66_13490): nitrate reductase molybdenum cofactor assembly chaperone [K00373]
  fdnG (MNY66_13670): formate dehydrogenase-N subunit alpha [K08348; EC 1.17.5.3]
  fdxH (MNY66_13665): formate dehydrogenase subunit beta [K08349]
  fdnI (MNY66_13660): formate dehydrogenase-N subunit gamma [K08350]
  frdA (MNY66_01865): fumarate reductase (quinol) flavoprotein subunit [K00244; EC 1.3.5.1]
  MNY66_01860: succinate dehydrogenase/fumarate reductase iron-sulfur subunit [K00245; EC 1.3.5.1]
  frdC (MNY66_01855): fumarate reductase subunit FrdC [K00246]
  frdD (MNY66_01850): fumarate reductase subunit FrdD [K00247]
  rcsF (MNY66_02860): Rcs stress response system protein RcsF [K06080]
  rcsC (MNY66_09715): two-component system sensor histidine kinase RcsC [K07677; EC 2.7.13.3]
  rcsD (MNY66_09705): phosphotransferase RcsD [K07676; EC 2.7.13.3]
  rcsB (MNY66_09710): transcriptional regulator RcsB [K07687]
  MNY66_06610: LuxR C-terminal-related transcriptional regulator [K07689]
  csrA (MNY66_05900): carbon storage regulator CsrA [K03563]
  csrA (MNY66_03390): carbon storage regulator CsrA [K03563]
  MNY66_05570: molecular chaperone [K07346]
  MNY66_09220: fimbria/pilus periplasmic chaperone [K07346]
  MNY66_05400: fimbrial biogenesis outer membrane usher protein [K07347]
  MNY66_05565: fimbrial biogenesis outer membrane usher protein [K07347]
  MNY66_09180: fimbrial biogenesis outer membrane usher protein [K07347]
  MNY66_09215: fimbrial biogenesis usher protein [K07347]
  MNY66_12105: fimbrial biogenesis outer membrane usher protein [K07347]
  MNY66_00575: fimbrial biogenesis outer membrane usher protein [K07347]
  MNY66_00630: fimbrial biogenesis outer membrane usher protein [K07347]
  glnD (MNY66_02735): bifunctional uridylyltransferase/uridylyl-removing protein GlnD [K00990; EC 2.7.7.59]
  glnB (MNY66_10450): nitrogen regulatory protein P-II [K04751]
  glnL (MNY66_00850): nitrogen regulation protein NR(II) [K07708; EC 2.7.13.3]
  glnG (MNY66_00845): nitrogen regulation protein NR(I) [K07712]
  glnA (MNY66_00855): glutamate--ammonia ligase [K01915; EC 6.3.1.2]
  rpoN (MNY66_02115): RNA polymerase factor sigma-54 [K03092]
  MNY66_10470: HAMP domain-containing histidine kinase [K07711; EC 2.7.13.3]
  glrR (MNY66_10460): two-component system response regulator GlrR [K07715]
  MNY66_17580: PAS domain-containing methyl-accepting chemotaxis protein [K03776]
  MNY66_05705: PhnD/SsuA/transferrin family substrate-binding protein [K13040; EC 2.7.13.3]
  MNY66_05700: response regulator [K13041]
  ttrA (MNY66_05720): tetrathionate reductase subunit TtrA [K08357]
  ttrB (MNY66_05710): tetrathionate reductase subunit TtrB [K08358]
  ttrC (MNY66_05715): tetrathionate reductase subunit TtrC [K08359]
  MNY66_03690: amino acid ABC transporter ATP-binding protein [K10004; EC 7.4.2.1]
  gltK (MNY66_03695): glutamate/aspartate ABC transporter permease GltK [K10002]
  MNY66_03700: amino acid ABC transporter permease [K10003]
  MNY66_03705: glutamate/aspartate ABC transporter substrate-binding protein [K10001]
  crp (MNY66_01110): cAMP-activated global transcriptional regulator CRP [K10914]
  glsB (MNY66_03160): glutaminase B [K01425; EC 3.5.1.2]
  MNY66_07320: cytochrome ubiquinol oxidase subunit I [K00425; EC 7.1.1.7]
  cydA (MNY66_03875): cytochrome ubiquinol oxidase subunit I [K00425; EC 7.1.1.7]
  cydB (MNY66_07315): cytochrome d ubiquinol oxidase subunit II [K00426; EC 7.1.1.7]
  cydB (MNY66_03880): cytochrome d ubiquinol oxidase subunit II [K00426; EC 7.1.1.7]
  cydX (MNY66_03885): cytochrome bd-I oxidase subunit CydX [K00424; EC 7.1.1.7]
  MNY66_04945: type I secretion system permease/ATPase [K12530]
  MNY66_04940: HlyD family type I secretion periplasmic adaptor subunit [K12532]
  MNY66_04935: type I secretion system permease/ATPase [K12531]
  tolC (MNY66_02445): outer membrane channel protein TolC [K12340]
  MNY66_15450: polysaccharide export protein [K01991]
  MNY66_15455: protein tyrosine phosphatase [K25307; EC 3.1.3.48]
  MNY66_15460: polysaccharide biosynthesis tyrosine autokinase [K16692; EC 2.7.10.3]
  wecB (MNY66_14825): UDP-N-acetylglucosamine 2-epimerase (non-hydrolyzing) [K01791; EC 5.1.3.14]
  wecC (MNY66_14820): UDP-N-acetyl-D-mannosamine dehydrogenase [K02472; EC 1.1.1.336]
  flgM (MNY66_05825): flagellar biosynthesis anti-sigma factor FlgM [K02398]
